Pathway: Lysine degradation - Paenibacillus taichungensis
KEGG pathway ptac00310
Organism: Paenibacillus taichungensis (Prokaryotes > Bacteria > Bacilli > Paenibacillus)
Projected from a reference pathway through KEGG orthologs, so not all of it need apply to this organism.
Only part of this genome's gene assignments is listed here.
Class: Metabolism > Amino acid metabolism

## Reactions
[Dihydrolipoyllysine-residue succinyltransferase] S-glutaryldihydrolipoyllysine => Glutaryl-CoA. Glutaryl-CoA + Enzyme N6-(dihydrolipoyl)lysine <=> CoA + [Dihydrolipoyllysine-residue succinyltransferase] S-glutaryldihydrolipoyllysine (R02571, EC 2.3.1.61). Catalysed by 2-oxoglutarate dehydrogenase E2 component (dihydrolipoamide succinyltransferase): odhB (ACJYJG_08965).
Enzyme N6-(dihydrolipoyl)lysine => Enzyme N6-(lipoyl)lysine. Enzyme N6-(dihydrolipoyl)lysine + NAD+ <=> Enzyme N6-(lipoyl)lysine + NADH + H+ (R07618, EC 1.8.1.4). Catalysed by dihydrolipoyl dehydrogenase: lpdA (ACJYJG_04460), lpdA (ACJYJG_19180), lpdA (ACJYJG_20835).
